Maturation

Organism: Oryza meridionalis
Source: Plant Reactome R-OME-9675782

Inferred computationally, by protein orthology, from the curated rice pathway; names of forms and residue numbers follow that pathway's proteins.

Part of: Synthesis of DNA

Steps (the source gives no order; links and order are inferred where one step's product is used by another):

Step 1: Recruitment of DNA2 endonuclease
Inputs: Processive complex:Okazaki fragment:Flap:RPA heterotrimer + OMERI04G19510
Outputs: Processive complex:Okazaki fragment:Flap:RPA heterotrimer:DNA2
Takes place in: nucleoplasm
Where:
  Processive complex:Okazaki fragment:Flap:RPA heterotrimer = complex of Processive complex:Okazaki fragment:Flap, RPA-C
  Processive complex:Okazaki fragment:Flap = complex of Processive complex:Okazaki fragment, Flap
  Processive complex:Okazaki fragment = complex of Processive complex, Okazaki fragment
  Processive complex = complex of DNA polymerase delta tetramer, RNA primer:DNA primer:origin duplex:PCNA homotrimer
  DNA polymerase delta tetramer = complex of OMERI11G04370, OMERI03G02120, OMERI01G06720, Ghost homologue of POLD4
  RNA primer:DNA primer:origin duplex:PCNA homotrimer = complex of RNA primer:origin duplex:DNA primer, PCNA homotrimer
  RNA primer:origin duplex:DNA primer = complex of DNA primer, RNA primer:origin duplex:DNA polymerase alpha:primase complex
  RNA primer:origin duplex:DNA polymerase alpha:primase complex = complex of RNA primer, origin of replication, DNA polymerase alpha:primase
  DNA polymerase alpha:primase = complex of OMERI01G35490, OMERI12G04810, OMERI07G09300, Ghost homologue of POLA4
  PCNA homotrimer = complex of 3 OMERI02G34400
  RPA-C = complex of OMERI01G09660, Ghost homologue of RPA1C, OMERI06G25900
  Processive complex:Okazaki fragment:Flap:RPA heterotrimer:DNA2 = complex of Processive complex:Okazaki fragment:Flap:RPA heterotrimer, OMERI04G19510
Leads to: step 2

Step 2: Removal of RNA primer and dissociation of RPA and DNA2
Inputs: Processive complex:Okazaki fragment:Flap:RPA heterotrimer:DNA2
Outputs: Processive complex:Okazaki fragment:Remaining flap + RPA-C + OMERI04G19510 + AMP + CMP + GMP + UMP
Takes place in: nucleoplasm
Where:
  Processive complex:Okazaki fragment:Remaining flap = complex of Okazaki fragment, Remaining Flap, origin of replication, PCNA homotrimer, DNA polymerase delta tetramer
  CMP = cytidine 5'-monophosphate(2-)
  GMP = guanosine 5'-monophosphate(2-)
  UMP = uridine 5'-monophosphate(2-)
Leads to: step 1

Step 3: Joining of adjacent Okazaki fragments
Inputs: Okazaki fragment
Outputs: ligated okazaki fragment
Takes place in: nucleoplasm
Catalysed by: OMERI10G10750, DNA ligase activity (EC 6.5.1)

Genes (11): OMERI01G06720, OMERI01G09660, OMERI01G35490, OMERI02G34400, OMERI03G02120, OMERI04G19510, OMERI06G25900, OMERI07G09300, OMERI10G10750, OMERI11G04370, OMERI12G04810